RPS10P5: predicted functional interactions
Reactome functional interaction network. Organism: Homo sapiens.

- RPS10P5 has a predicted functional interaction (classifier score) with RPL14 (0.95), RPL15 (0.95), RPL17 (0.95), RPL18 (0.95), RPL18A (0.91), RPL21 (0.95), RPL23A (0.95), RPL24 (0.95), RPL5 (0.95), RPL6 (0.95), RPLP0P6 (0.95), RPS11 (0.95), RPS16 (0.95), RPS23 (0.95), RPS24 (0.95), RPS26 (0.95), RPS3 (0.96), RPS4X (0.95).